# Glycosaminoglycan biosynthesis - heparan sulfate / heparin - Vulpes lagopus (Arctic fox)
KEGG pathway vlg00534
Organism: Vulpes lagopus (Arctic fox) (Eukaryotes > Animals > Mammals > Carnivora)
The steps and any description are KEGG's general ones. This genome's genes are matched to them by orthology.
Class: Metabolism > Glycan biosynthesis and metabolism

## Glycosaminoglycan biosynthesis, linkage tetrasaccharide (module M00057, complete in this genome)
1. [Protein]-L-serine => (Xyl)1 (Ser)1. UDP-D-xylose + [Protein]-L-serine <=> UDP + G00154 (R05925, EC 2.4.2.26). Catalysed by protein xylosyltransferase: XYLT2 (121473737), XYLT1 (121487401).
2. (Xyl)1 (Ser)1 => (Gal)1 (Xyl)1 (Ser)1. UDP-D-galactose + G00154 <=> UDP + G00155 (R05926, EC 2.4.1.133). Catalysed by xylosylprotein 4-beta-galactosyltransferase: B4GALT7 (121495906).
3. (Gal)1 (Xyl)1 (Ser)1 => (Gal)2 (Xyl)1 (Ser)1. UDP-D-galactose + G00155 <=> UDP + G00156 (R05927, EC 2.4.1.134). Catalysed by galactosylxylosylprotein 3-beta-galactosyltransferase: B3GALT6 (121500774).
4. (Gal)2 (Xyl)1 (Ser)1 => (Gal)2 (GlcA)1 (Xyl)1 (Ser)1. UDP-D-glucuronate + G00156 <=> UDP + G00157 (R05928, EC 2.4.1.135). Catalysed by galactosylgalactosylxylosylprotein 3-beta-glucuronosyltransferase 3: B3GAT3 (121501700).

## Glycosaminoglycan biosynthesis, heparan sulfate backbone (module M00059, complete in this genome)
1. (Gal)2 (GlcA)1 (Xyl)1 (Ser)1 => (Gal)2 (GlcA)1 (GlcNAc)1 (Xyl)1 (Ser)1. UDP-N-acetyl-D-glucosamine + G00157 <=> UDP + G00162 (R05930, EC 2.4.1.223). Catalysed by alpha-1,4-N-acetylglucosaminyltransferase EXTL2: EXTL2 (121486912); alpha-1,4-N-acetylglucosaminyltransferase EXTL3: EXTL3 (121496756).
2. (Gal)2 (GlcA)1 (GlcNAc)1 (Xyl)1 (Ser)1 => (Gal)2 (GlcA)2 (GlcNAc)1 (Xyl)1 (Ser)1. UDP-D-glucuronate + G00162 <=> UDP + G00163 (R05935, EC 2.4.1.225). Catalysed by glucuronyl/N-acetylglucosaminyl transferase EXT1: EXT1 (121498758); glucuronyl/N-acetylglucosaminyl transferase EXT2: EXT2 (121501521).
3. (Gal)2 (GlcA)2 (GlcNAc)1 (Xyl)1 (Ser)1 => (Gal)2 (GlcA)2 (GlcNAc)2 (Xyl)1 (Ser)1. UDP-N-acetyl-D-glucosamine + G00163 <=> UDP + G00164 (R05936, EC 2.4.1.224). Catalysed by alpha-1,4-N-acetylglucosaminyltransferase EXTL1: EXTL1 (121497437); alpha-1,4-N-acetylglucosaminyltransferase EXTL3: EXTL3.

## Further reactions
- G00164 + UDP-D-glucuronate <=> G00165 + UDP (R10138, EC 2.4.1.225). Catalysed by glucuronyl/N-acetylglucosaminyl transferase EXT1: EXT1; glucuronyl/N-acetylglucosaminyl transferase EXT2: EXT2.
- G00165 + UDP-N-acetyl-D-glucosamine <=> G13062 + UDP (R10139, EC 2.4.1.224). Catalysed by glucuronyl/N-acetylglucosaminyl transferase EXT1: EXT1; glucuronyl/N-acetylglucosaminyl transferase EXT2: EXT2.

## Other genes on the map
- GLCE (121484132): D-glucuronyl C5-epimerase isoform X1 [K01793; EC 5.1.3.17]
- HS2ST1 (121487378): heparan sulfate 2-O-sulfotransferase HS2ST1 [K02513; EC 2.8.2.-]
- HS6ST1 (121481872): heparan sulfate 6-O-sulfotransferase HS6ST1 [K02514; EC 2.8.2.-]
- NDST1 (121486581): bifunctional heparan sulfate N-deacetylase/N-sulfotransferase 1 [K02576; EC 3.5.1.-, 2.8.2.8]
- NDST2 (121486861): bifunctional heparan sulfate N-deacetylase/N-sulfotransferase 2 isoform X1 [K02577; EC 3.5.1.-, 2.8.2.8]
- NDST3 (121492416): bifunctional heparan sulfate N-deacetylase/N-sulfotransferase 3 isoform X1 [K02578; EC 3.5.1.-, 2.8.2.8]
- 121492389: bifunctional heparan sulfate N-deacetylase/N-sulfotransferase 4 isoform X1 [K02579; EC 3.5.1.-, 2.8.2.8]
- HS3ST2 (121486244): heparan sulfate glucosamine 3-O-sulfotransferase 2 [K07808; EC 2.8.2.29]
- 121500554: heparan sulfate glucosamine 3-O-sulfotransferase 3B1 [K07809; EC 2.8.2.30]
- HS3ST3A1 (121501026): heparan sulfate glucosamine 3-O-sulfotransferase 3A1 [K07809; EC 2.8.2.30]
- HS6ST2 (121482250): heparan sulfate 6-O-sulfotransferase HS6ST2 [K08102; EC 2.8.2.-]
- HS6ST3 (121477163): heparan sulfate 6-O-sulfotransferase HS6ST3 [K08103; EC 2.8.2.-]
- HS3ST5 (121491335): heparan sulfate glucosamine 3-O-sulfotransferase 5 [K08104; EC 2.8.2.23]

## Modules complete in this genome
- Glycosaminoglycan biosynthesis, linkage tetrasaccharide (M00057)
- Glycosaminoglycan biosynthesis, heparan sulfate backbone (M00059)
